# Sphingolipid metabolism - Euwallacea fornicatus (polyphagous shot-hole borer)
KEGG pathway efor00600
Organism: Euwallacea fornicatus (polyphagous shot-hole borer) (Eukaryotes > Animals > Insects > Coleoptera)
Genes are placed on KEGG's reference pathway by orthology. The organism may not use every step.
Only part of this genome's gene assignments is listed here.
Class: Metabolism > Lipid metabolism

Sphingosine biosynthesis (module M00099, complete in this genome)
1) Palmitoyl-CoA => 3-Dehydrosphinganine. Palmitoyl-CoA + L-Serine <=> 3-Dehydrosphinganine + CoA + CO2 (R01281, EC 2.3.1.50). Catalysed by serine palmitoyltransferase: Spt-I (136344993), lace (136347148).
2) 3-Dehydrosphinganine => Sphinganine. Sphinganine + NADP+ <=> 3-Dehydrosphinganine + NADPH + H+ (R02978, EC 1.1.1.102). Catalysed by 3-dehydrosphinganine reductase: Kdsr (136344944).
3) Sphinganine => Dihydroceramide. Acyl-CoA + Sphinganine <=> CoA + Dihydroceramide (R06517, EC 2.3.1.291). Catalysed by sphingoid base N-palmitoyltransferase: schlank (136347533).
4) Dihydroceramide => N-Acylsphingosine. Dihydroceramide + 2 Ferrocytochrome b5 + Oxygen + 2 H+ <=> N-Acylsphingosine + 2 Ferricytochrome b5 + 2 H2O (R06519, EC 1.14.19.17). Catalysed by sphingolipid 4-desaturase/C4-monooxygenase: ifc (136342713).
5) N-Acylsphingosine => Sphingosine. N-Acylsphingosine + H2O <=> Fatty acid + Sphingosine (R01494, EC 3.5.1.23). Catalysed by neutral ceramidase: CDase (136343775).

Sphingosine degradation (module M00100, complete in this genome)
1) Sphingosine => Sphingosine 1-phosphate. Sphingosine + ATP <=> Sphingosine 1-phosphate + ADP (R01926, EC 2.7.1.91). Catalysed by sphingosine kinase: 136344348.
2) Sphingosine 1-phosphate => Ethanolamine phosphate. Sphingosine 1-phosphate <=> Ethanolamine phosphate + Hexadecenal (R06516, EC 4.1.2.27). Catalysed by sphinganine-1-phosphate aldolase: Sply (136339512).

Further reactions
  N-Acylsphingosine => Glucosylceramide. UDP-glucose + N-Acylsphingosine <=> UDP + Glucosylceramide (R01497, EC 2.4.1.80). Catalysed by ceramide glucosyltransferase: GlcT (136350383).
  Dihydroceramide => Sphinganine. Dihydroceramide + H2O <=> Fatty acid + Sphinganine (R06518, EC 3.5.1.23). Catalysed by neutral ceramidase: CDase.
  Sphinganine => Sphinganine 1-phosphate. ATP + Sphinganine <=> ADP + Sphinganine 1-phosphate (R02976, EC 2.7.1.91). Catalysed by sphingosine kinase: 136344348.
  Sphinganine 1-phosphate => Ethanolamine phosphate. Sphinganine 1-phosphate <=> Ethanolamine phosphate + Hexadecanal (R02464, EC 4.1.2.27). Catalysed by sphinganine-1-phosphate aldolase: Sply.
  Sphinganine 1-phosphate => Sphinganine. Sphinganine 1-phosphate + H2O <=> Sphinganine + Orthophosphate (R06520, EC 3.1.3.4). Catalysed by phospholipid phosphatase: 136348118; sphingosine-1-phosphate phosphatase 1: 136348340.
  Phytoceramide => Phytosphingosine. Phytoceramide + H2O <=> Fatty acid + Phytosphingosine (R06528, EC 3.5.1.23). Catalysed by neutral ceramidase: CDase.
  N-Acylsphingosine => Ceramide 1-phosphate. ATP + N-Acylsphingosine <=> ADP + Ceramide 1-phosphate (R01495, EC 2.7.1.138). Catalysed by ceramide kinase: Cerk (136347128).
  Ceramide 1-phosphate => N-Acylsphingosine. Ceramide 1-phosphate + H2O <=> N-Acylsphingosine + Orthophosphate (R06522, EC 3.1.3.4). Catalysed by phospholipid phosphatase: 136348118; sphingosine-1-phosphate phosphatase 1: 136348340.
  N-Acylsphingosine => Ceramide phosphoethanolamine. CDP-ethanolamine + N-Acylsphingosine <=> CMP + Ceramide phosphoethanolamine (R01503, EC 2.7.8.48). Catalysed by ceramide phosphoethanolamine synthase: Cpes (136346157).
  Sphingomyelin => N-Acylsphingosine. Sphingomyelin + H2O <=> N-Acylsphingosine + Choline phosphate (R02541, EC 3.1.4.12). Catalysed by sphingomyelin phosphodiesterase 2: nSMase (136346433); sphingomyelin phosphodiesterase 4: 136343144.
  N-Acylsphingosine <=> Sphingomyelin. N-Acylsphingosine + Phosphatidylcholine <=> Sphingomyelin + 1,2-Diacyl-sn-glycerol (R08969, EC 2.7.8.27). Catalysed by sphingomyelin synthase / ceramide phosphoethanolamine synthase / phosphatidylethanolamine phospholipase C: 136346297.
  N-Acylsphingosine => Ceramide phosphoethanolamine. Phosphatidylethanolamine + N-Acylsphingosine <=> Ceramide phosphoethanolamine + 1,2-Diacyl-sn-glycerol (R13541, EC 2.7.8.48). Catalysed by sphingomyelin synthase / ceramide phosphoethanolamine synthase / phosphatidylethanolamine phospholipase C: 136346297; ceramide phosphoethanolamine synthase / phosphatidylethanolamine phospholipase C: 136342300.
  Sphingosine => N-Acylsphingosine. Acyl-CoA + Sphingosine <=> CoA + N-Acylsphingosine (R01496, EC 2.3.1.291). Catalysed by sphingoid base N-palmitoyltransferase: schlank.
  Glucosylceramide => N-Acylsphingosine. Glucosylceramide + H2O <=> D-Glucose + N-Acylsphingosine (R01498, EC 3.2.1.45). Catalysed by glucosylceramidase: 136349086; non-lysosomal glucosylceramidase: 136350359.
  Sphingosine 1-phosphate => Sphingosine. Sphingosine 1-phosphate + H2O <=> Sphingosine + Orthophosphate (R06521, EC 3.1.3.4). Catalysed by phospholipid phosphatase: 136348118; sphingosine-1-phosphate phosphatase 1: 136348340.
  D-Glucosylsphingosine => Sphingosine. D-Glucosylsphingosine + H2O <=> D-Glucose + Sphingosine (R13178, EC 3.2.1.45). Catalysed by glucosylceramidase: 136349086; non-lysosomal glucosylceramidase: 136350359.

Other genes on the map
  Sap-r (136345717): saposin [K12382]
  136347329: ganglioside GM2 activator [K12383]

Modules complete in this genome
  Sphingosine biosynthesis (M00099)
  Sphingosine degradation (M00100)
  Ceramide biosynthesis (M00094)
